Organism: Durio zibethinus
Source: MapMan bin assignment (PLAZA 5.0)

Pathway (21):
Duzib106G2050 Duzib133G0428 Duzib264G0944 Duzib138G1163 Duzib147G1576 Duzib212G0910 Duzib106G1348 Duzib114G1041 Duzib151G0205 Duzib041G0655 Duzib138G0920 Duzib147G0491 Duzib084G0183 Duzib106G0278 Duzib116G0809 Duzib106G0121 Duzib264G1213 Duzib128G0047 Duzib147G0681 Duzib138G1849 Duzib093G0836

Phenylalanine and tyrosine (17):
Duzib235G1128, Duzib251G0155, Duzib168G0941, Duzib235G0033, Duzib170G0813, Duzib147G1273, Duzib168G1924, Duzib168G1275, Duzib147G1043, Duzib170G0299, Duzib248G1060, Duzib187G0120, Duzib168G1178, Duzib264G0977, Duzib150G0263, Duzib168G0386, Duzib268G0794

Tryptophan (11):
Duzib114G0163, Duzib128G0549, Duzib138G0143, Duzib138G1882, Duzib168G0994, Duzib170G1019, Duzib205G1868, Duzib213G0207, Duzib248G0975, Duzib268G0665, Duzib268G0992

MapMan bin: Amino acid metabolism > biosynthesis > shikimate family
Identifier: 4.1.5
Parent bin: Amino acid metabolism > biosynthesis
Child terms with annotated genes: Amino acid metabolism > biosynthesis > shikimate family > shikimate pathway (21); Amino acid metabolism > biosynthesis > shikimate family > phenylalanine and tyrosine (17); Amino acid metabolism > biosynthesis > shikimate family > tryptophan (11)
